AT5G44360
Organism: Arabidopsis thaliana

Receptors in cell-cell communication lists:
AT5G10770: listed by PlantPhoneDB; from STRING
FAAH (Fatty acid amide hydrolase): listed by PlantPhoneDB; from STRING